Biotin metabolism in Bacillus vallismortis DV1 F 3
Subsystem of AGORA2 Bacillus vallismortis DV1 F 3, a genome-scale metabolic model of Bacillus vallismortis DV1 F 3, version 2.01. It holds 8 reactions and 10 genes.

- L-alanine + H+ + Pimeloyl-CoA <=> 8-Amino-7-oxononanoate + CO2 + CoA in the cytosol. 8-amino-7-oxononanoate synthase (EC 2.3.1.47), no gene assigned.
- 8-Amino-7-oxononanoate + S-Adenosyl-L-methionine <=> S-Adenosyl-4-methylthio-2-oxobutanoate + 7,8-Diaminononanoate in the cytosol. adenosylmethionine-8-amino-7-oxononanoate transaminase (EC 2.6.1.62), encoded by 1051502.3.2097.peg or 1051502.3.2098.peg or 1051502.3.82.peg.
- ATP + CO2 + 7,8-Diaminononanoate => ADP + Dethiobiotin + 3 H+ + phosphate in the cytosol. dethiobiotin synthase (EC 6.3.3.3), encoded by 1051502.3.2100.peg.
- S-Adenosyl-L-methionine + Dethiobiotin + Sulfur => Biotin + 5-Deoxyadenosine + H+ + L-methionine in the cytosol. Biotin synthase (EC 2.8.1.6), encoded by 1051502.3.2101.peg.
- L-alanine + H+ + Pimeloyl-ACP <=> 8-Amino-7-oxononanoate + acyl carrier protein + CO2 in the cytosol. 8-amino-7-oxononanoate synthase (pimeloyl-ACP) (EC 2.3.1.47), encoded by 1051502.3.peg.2099.
- Biotinyl-5-AMP + Diphosphate => ATP + Biotin + H+ in the cytosol. biotin-[acetyl-CoA-carboxylase] ligase, irreversible (EC 6.2.1.11, 6.3.4.9, 6.3.4.10, 6.3.4.11, 6.3.4.15), encoded by g.23549.CDS.3735.
- Holocarboxylase (biotin covalent bound to Lys residue of apoC) + ATP + Bicarbonate => ADP + Carboxybiotin-carboxyl-carrier protein + H+ + phosphate in the cytosol. biotin-carboxyl-carrier-protein:carbon-dioxide ligase (ADP-forming), encoded by g.23549.CDS.3735 and g.23549.CDS.3735 and g.23549.CDS.235 and g.23549.CDS.155.
- Biocytin + H2O => Biotin + L-lysine in the cytosol. Biotinidase (Biotin) (EC 3.5.1.12), encoded by g.23549.CDS.3997.